Organism: Lupinus albus
Source: MapMan bin assignment (PLAZA 5.0)

Genes assigned to this bin (1):
- Lalb_Chr19g0136681

MapMan bin: Protein modification > phosphorylation > protein tyrosine phosphatase (PTP) superfamily > PTP phosphatase (LMW)
Identifier: 18.4.24.2
Parent bin: Protein modification > phosphorylation > protein tyrosine phosphatase (PTP) superfamily
